Riboflavin biosynthesis in Paraburkholderia phytofirmans OLGA172

Class: Cofactor biosynthesis. Proteins placed by automatic annotation (unreviewed entries).

Sub-pathway: 2-hydroxy-3-oxobutyl phosphate from D-ribulose 5-phosphate
Step 1 of 1: 3,4-dihydroxy-2-butanone-4-phosphate synthase (EC 4.1.99.12). Genes: ribB (AYM40_15965, A0A160FN20), ribB (AYM40_17355, A0A160FN63)
  D-ribulose 5-phosphate = (2S)-2-hydroxy-3-oxobutyl phosphate + formate + H(+) [RHEA:18457]

Sub-pathway: 5-amino-6-(D-ribitylamino)uracil from GTP
Step 1 of 4: GTP cyclohydrolase II (EC 3.5.4.25). Genes: ribA (AYM40_24865, A0A160FRF2)
  GTP + 4 H2O = 2,5-diamino-6-hydroxy-4-(5-phosphoribosylamino)-pyrimidine + formate + 2 phosphate + 3 H(+) [RHEA:23704]
Step 2 of 4: diaminohydroxyphosphoribosylaminopyrimidine deaminase (EC 3.5.4.26); 5-amino-6-(5-phosphoribosylamino)uracil reductase (EC 1.1.1.193). Genes: AYM40_15910 (A0A160FM63)
  2,5-diamino-6-hydroxy-4-(5-phosphoribosylamino)-pyrimidine + H2O + H(+) = 5-amino-6-(5-phospho-D-ribosylamino)uracil + NH4(+) [RHEA:21868]
  5-amino-6-(5-phospho-D-ribitylamino)uracil + NADP(+) = 5-amino-6-(5-phospho-D-ribosylamino)uracil + NADPH + H(+) [RHEA:17845]

Sub-pathway: riboflavin from 2-hydroxy-3-oxobutyl phosphate and 5-amino-6-(D-ribitylamino)uracil
Step 1 of 2: 6,7-dimethyl-8-ribityllumazine synthase (EC 2.5.1.78). Genes: ribH (AYM40_15970, A0A161HYR0)
  (2S)-2-hydroxy-3-oxobutyl phosphate + 5-amino-6-(D-ribitylamino)uracil = 6,7-dimethyl-8-(1-D-ribityl)lumazine + phosphate + 2 H2O + H(+) [RHEA:26152]
